Sphingolipid metabolism in uncultured Gardnerella sp.
Subsystem of 293424.21 (emmamglass/bacterialvaginosis_interactions), a genome-scale metabolic model of uncultured Gardnerella sp.. It holds 3 reactions and 3 genes.
The model file names no subsystems; reactions are grouped by the subsystem or pathway that their identifiers have in BiGG, VMH, KEGG or MetaCyc, so a group may be only a fragment of its pathway.
Gene identifiers with a prefix, such as lrt:LRI_1651, appear to be sequence matches in KEGG and can belong to other species.

1. R06099 (rxn15402_c), EC 3.2.1.23
   LacCer + H2O <-> alpha-D-Galactose + Glucocerebroside  (cytosol)
   Genes: lrt:LRI_1651 or lru:HMPREF0538_21494

2. Digalactosylceramide galactohydrolase (rxn33707_c), EC 3.2.1.22
   Digalactosylceramide + H2O <-> Cerebroside + beta D-Galactose  (cytosol)
   Genes: lor:AYI71_00880

3. Palmitoyl-CoA:L-serine C-palmitoyltransferase (decarboxylating) (rxn00948_c), EC 2.3.1.50
   L-Serine + H+ + Palmitoyl-CoA <-> 3-Dehydrosphinganine + CoA + CO2  (cytosol)